Pathway: Tryptophan metabolism - Citrobacter sedlakii
KEGG pathway csed00380
Organism: Citrobacter sedlakii (Prokaryotes > Bacteria > Enterobacteria > Citrobacter)
The steps and any description are KEGG's general ones. This genome's genes are matched to them by orthology.
Class: Metabolism > Amino acid metabolism

## Reactions
- L-Tryptophan => Indole. L-Tryptophan + H2O <=> Indole + Pyruvate + Ammonia (R00673, EC 4.1.99.1). Catalysed by tryptophanase: tnaA (JY391_04810).
- 3-Hydroxyanthranilate => Cinnavalininate. 2 3-Hydroxyanthranilate + 4 Oxygen <=> Cinnavalininate + 2 Superoxide + 2 Hydrogen peroxide + 2 H+ (R02670, EC 1.11.1.21, 1.11.1.6). Catalysed by catalase: katE (JY391_12235); catalase-peroxidase: katG (JY391_21350).
- Indolepyruvate => Indole-3-acetaldehyde. Indolepyruvate <=> Indole-3-acetaldehyde + CO2 (R01974, EC 4.1.1.74). Catalysed by indolepyruvate decarboxylase: JY391_07050.
- 2-Oxoadipate => Glutaryl-CoA. 2-Oxoadipate + CoA + NAD+ <=> Glutaryl-CoA + CO2 + NADH + H+ (R01933, EC 1.2.1.-). Catalysed by dihydrolipoyl dehydrogenase: lpdA (JY391_17750); 2-oxoglutarate dehydrogenase E2 component (dihydrolipoamide succinyltransferase): odhB (JY391_14805).
- Crotonoyl-CoA => (S)-3-Hydroxybutanoyl-CoA. (S)-3-Hydroxybutanoyl-CoA <=> Crotonoyl-CoA + H2O (R03026, EC 4.2.1.17). Catalysed by 3-hydroxyacyl-CoA dehydrogenase / enoyl-CoA hydratase / 3-hydroxybutyryl-CoA epimerase: fadJ (JY391_07165); 3-hydroxyacyl-CoA dehydrogenase / enoyl-CoA hydratase / 3-hydroxybutyryl-CoA epimerase / enoyl-CoA isomerase: fadB (JY391_21855).
- (S)-3-Hydroxybutanoyl-CoA => Acetoacetyl-CoA. (S)-3-Hydroxybutanoyl-CoA + NAD+ <=> Acetoacetyl-CoA + NADH + H+ (R01975, EC 1.1.1.35). Catalysed by 3-hydroxyacyl-CoA dehydrogenase / enoyl-CoA hydratase / 3-hydroxybutyryl-CoA epimerase: fadJ; 3-hydroxyacyl-CoA dehydrogenase / enoyl-CoA hydratase / 3-hydroxybutyryl-CoA epimerase / enoyl-CoA isomerase: fadB.
- Acetoacetyl-CoA => Acetyl-CoA. 2 Acetyl-CoA <=> CoA + Acetoacetyl-CoA (R00238, EC 2.3.1.9). Catalysed by acetyl-CoA C-acetyltransferase: JY391_01760, JY391_04220, JY391_07635, JY391_11190.
